IMP biosynthesis via salvage pathway in Methyloceanibacter superfactus

Class: Purine metabolism. Proteins placed by automatic annotation (unreviewed entries).

Sub-pathway: IMP from hypoxanthine
Step 1 of 1: hypoxanthine phosphoribosyltransferase (EC 2.4.2.8). Genes: AUC69_06945 (A0A1E3W7B1)
  GMP + diphosphate = guanine + 5-phospho-alpha-D-ribose 1-diphosphate [RHEA:25424]
  IMP + diphosphate = hypoxanthine + 5-phospho-alpha-D-ribose 1-diphosphate [RHEA:17973]
